MapMan bin: Chromatin organisation > post-translational histone modification > PRC1 bifunctional histone ubiquitination and methylation reader complex > core components > regulatory component EMF1
Species: Allium sativum
Database: MapMan bin assignment (PLAZA 5.0)
Identifier: 12.3.6.1.3
Parent bin: Chromatin organisation > post-translational histone modification > PRC1 bifunctional histone ubiquitination and methylation reader complex > core components

Genes assigned to this bin (1):
- Asa2G03661
